Pathway: Two-component system - Halothece sp. PCC 7418
KEGG pathway hao02020
Organism: Halothece sp. PCC 7418 (Prokaryotes > Bacteria > Cyanobacteriota > Halothece)
The steps and any description are KEGG's general ones. This genome's genes are matched to them by orthology.
Class: Environmental Information Processing > Signal transduction

Two-component signal transduction systems enable bacteria to sense, respond, and adapt to changes in their environment or in their intracellular state. Each two-component system consists of a sensor protein-histidine kinase (HK) and a response regulator (RR). In the prototypical two-component pathway, the sensor HK phosphorylates its own conserved His residue in response to a signal(s) in the environment. Subsequently, the phosphoryl group of HK is transferred onto a specific Asp residue on the RR. The activated RR can then effect changes in cellular physiology, often by regulating gene expression. Two-component pathways thus often enable cells to sense and respond to stimuli by inducing changes in transcription.

[Interactions and regulation (reference wiring, genes placed by orthology)]
* Orthophosphate is linked to PCC7418_3124 [phoR] (relation type not given).
* PCC7418_3124 [phoR] activates PCC7418_3125 [phoB] by phosphorylation.
* Manganese is linked to PCC7418_2615 [manS] (relation type not given).
* PCC7418_2615 [manS] activates PCC7418_0392 [manR] by phosphorylation.
* PCC7418_2050 [nblS] activates PCC7418_1046 [nblR] by phosphorylation.
* PCC7418_0715 [sasA] activates PCC7418_0084 [rpaA] by phosphorylation.
* The complex of PCC7418_1123 [pilJ]/PCC7418_0228 [pilJ] + PCC7418_1122 [pilI] activates PCC7418_1120 [pilG]/PCC7418_0225 [pilG] and PCC7418_0226 [pilH]/PCC7418_1121 [pilH] by phosphorylation.
* The complex of PCC7418_1007 [cheA] + PCC7418_1005 [cheW]/PCC7418_0227 [cheW] activates PCC7418_1008 [cheB]/PCC7418_2417 [cheBR] by phosphorylation.
* The complex of PCC7418_2836 [pixI] group (PCC7418_2836 [pixI], PCC7418_1834 [pixI], PCC7418_0470 [pixI], PCC7418_3342 [pixI]) + PCC7418_1835 [pixJ] group (PCC7418_1835 [pixJ], PCC7418_0619 [pixJ], PCC7418_3343 [pixJ], PCC7418_2030 [pixJ], PCC7418_0471 [pixJ], PCC7418_2838 [pixJ]) + PCC7418_1838 [pixL] group (PCC7418_1838 [pixL], PCC7418_0473 [pixL], PCC7418_2832 [pixL], PCC7418_3344 [pixL]) activates PCC7418_1501 [pixG] group (PCC7418_1501 [pixG], PCC7418_1832 [pixG], PCC7418_1006 [pixG], PCC7418_0469 [pixG], PCC7418_0618 [pixG], PCC7418_0623 [pixG], PCC7418_3527 [pixG], PCC7418_2834 [pixG], PCC7418_3335 [pixG], PCC7418_2031 [pixG]) and PCC7418_1833 [pixH] group (PCC7418_1833 [pixH], PCC7418_2216 [pixH], PCC7418_2835 [pixH], PCC7418_3341 [pixH]) by phosphorylation.

[Genes]
* PCC7418_3124: PAS/PAC sensor signal transduction histidine kinase [K07636; EC 2.7.13.3]
* PCC7418_3125: two component transcriptional regulator, winged helix family [K07657]
* PCC7418_1982: Alkaline phosphatase [K01113; EC 3.1.3.1]
* PCC7418_1750: phosphate ABC transporter substrate-binding protein, PhoT family [K02040]
* PCC7418_1841: phosphate ABC transporter substrate-binding protein, PhoT family [K02040]
* PCC7418_0041: phosphate ABC transporter substrate-binding protein, PhoT family [K02040]
* PCC7418_0390: phosphate ABC transporter substrate-binding protein, PhoT family [K02040]
* PCC7418_3269: phosphate ABC transporter substrate-binding protein, PhoT family [K02040]
* PCC7418_1620: peptidase S1 and S6 chymotrypsin/Hap [K04771; EC 3.4.21.107]
* PCC7418_3553: HtrA2 peptidase [K04771; EC 3.4.21.107]
* PCC7418_3828: cytochrome oxidase assembly [K02259; EC 1.17.99.9]
* PCC7418_0004: chromosomal replication initiator protein DnaA [K02313]
* PCC7418_2615: integral membrane sensor signal transduction histidine kinase [K11520; EC 2.7.13.3]
* PCC7418_0392: two component transcriptional regulator, winged helix family [K11521]
* PCC7418_2050: multi-sensor signal transduction histidine kinase [K07769; EC 2.7.13.3]
* PCC7418_1046: two component transcriptional regulator, winged helix family [K11332]
* PCC7418_0715: histidine kinase [K08479; EC 2.7.13.3]
* PCC7418_0084: two component transcriptional regulator, winged helix family [K10697]
* PCC7418_1116: two component transcriptional regulator, winged helix family [K11329]
* PCC7418_3128: two component transcriptional regulator, winged helix family [K11329]
* PCC7418_2980: D-Ala-D-Ala dipeptidase [K08641; EC 3.4.13.22]
* PCC7418_3769: D-Ala-D-Ala carboxypeptidase [K07260; EC 3.4.17.14]
* PCC7418_2200: PAS/PAC sensor signal transduction histidine kinase [K13533; EC 2.7.13.3]
* PCC7418_2675: Malate dehydrogenase (oxaloacetate-decarboxylating) (NADP(+)) [K00027; EC 1.1.1.38]
* PCC7418_0427: nucleotide sugar dehydrogenase [K00066; EC 1.1.1.132]
* PCC7418_3401: Delta-12 acyl-phospholipid desaturase [K10255; EC 1.14.19.23, 1.14.19.45]
* PCC7418_0134: nitrogen regulatory protein P-II family [K04751]
* PCC7418_2491: L-glutamine synthetase [K01915; EC 6.3.1.2]
* PCC7418_0399: glutamine synthetase catalytic region [K01915; EC 6.3.1.2]
* PCC7418_1294: general secretion pathway protein [K02650]
* PCC7418_1003: MCP methyltransferase, CheR-type [K00575; EC 2.1.1.80]
* PCC7418_2417: MCP methyltransferase/methylesterase, CheR/CheB with PAS/PAC sensor [K13924; EC 2.1.1.80, 3.1.1.61]
* PCC7418_1005: CheW protein [K03408]
* PCC7418_0227: CheW protein [K03408]
* PCC7418_1007: CheA signal transduction histidine kinase [K03407; EC 2.7.13.3]
* PCC7418_1008: response regulator receiver modulated CheB methylesterase [K03412; EC 3.1.1.61, 3.5.1.44]
* PCC7418_1123: methyl-accepting chemotaxis sensory transducer [K02660]
* PCC7418_0228: methyl-accepting chemotaxis sensory transducer [K02660]
* PCC7418_1122: CheW protein [K02659]
* PCC7418_1120: response regulator receiver protein [K02657]
* PCC7418_0225: response regulator receiver [K02657]
* PCC7418_0226: response regulator receiver protein [K02658]
* PCC7418_1121: response regulator receiver protein [K02658]
* PCC7418_1835: methyl-accepting chemotaxis sensory transducer with GAF sensor [K11525]
* PCC7418_0619: methyl-accepting chemotaxis sensory transducer with GAF sensor [K11525]
* PCC7418_3343: methyl-accepting chemotaxis sensory transducer [K11525]
* PCC7418_2030: methyl-accepting chemotaxis sensory transducer [K11525]
* PCC7418_0471: methyl-accepting chemotaxis sensory transducer with GAF sensor [K11525]
* PCC7418_2838: methyl-accepting chemotaxis sensory transducer with GAF sensor [K11525]
* PCC7418_2836: CheW protein [K11524]
* PCC7418_1834: CheW protein [K11524]
* PCC7418_0470: CheW protein [K11524]
* PCC7418_3342: CheW protein [K11524]
* PCC7418_1838: CheA signal transduction histidine kinase [K11526]
* PCC7418_0473: CheA signal transduction histidine kinase [K11526]
* PCC7418_2832: putative CheA signal transduction histidine kinase [K11526]
* PCC7418_3344: CheA signal transduction histidine kinase [K11526]
* PCC7418_1501: response regulator receiver protein [K11522]
* PCC7418_1832: response regulator receiver protein [K11522]
* PCC7418_1006: response regulator receiver protein [K11522]
* PCC7418_0469: response regulator receiver protein [K11522]
* PCC7418_0618: response regulator receiver protein [K11522]
* PCC7418_0623: hypothetical protein [K11522]
* PCC7418_3527: response regulator receiver protein [K11522]
* PCC7418_2834: response regulator receiver protein [K11522]
* PCC7418_3335: response regulator receiver protein [K11522]
* PCC7418_2031: response regulator receiver protein [K11522]
* PCC7418_1833: response regulator receiver protein [K11523]
* PCC7418_2216: response regulator receiver protein [K11523]
* PCC7418_2835: response regulator receiver protein [K11523]
* PCC7418_3341: response regulator receiver protein [K11523]
* PCC7418_0409: transcriptional regulator, Crp/Fnr family [K10914]
* PCC7418_0451: putative transcriptional regulator, Crp/Fnr family [K10914]
* PCC7418_3387: L-glutaminase [K01425; EC 3.5.1.2]
* PCC7418_3032: L-glutaminase [K01425; EC 3.5.1.2]
* PCC7418_2307: cytochrome bd plastoquinol oxidase subunit 1 apoprotein [K00425; EC 7.1.1.7]
* PCC7418_2306: cytochrome bd plastoquinol oxidase subunit 2 apoprotein [K00426; EC 7.1.1.7]
* PCC7418_2755: polysaccharide export protein [K01991]
* PCC7418_2227: protein tyrosine phosphatase [K25307; EC 3.1.3.48]
* PCC7418_1037: UDP-N-Acetylglucosamine 2-epimerase [K01791; EC 5.1.3.14]
* PCC7418_0909: histidine kinase [K20974; EC 2.7.13.3]
